Pathway: Oxidative phosphorylation - Serratia bockelmannii K-L0007
KEGG pathway sboc00190
Organism: Serratia bockelmannii K-L0007
Derived from the reference map by orthology, which does not show that the pathway is active here.
Only part of this genome's gene assignments is listed here.
Class: Metabolism > Energy metabolism

## Reactions
* Succinate + Quinone => Fumarate + Hydroquinone. Quinone + Succinate <=> Hydroquinone + Fumarate (R02164, EC 1.3.5.1). Catalysed by succinate dehydrogenase flavoprotein subunit: frdA (ACSJLU_000366); succinate dehydrogenase subunit C: frdC (ACSJLU_000364); succinate dehydrogenase subunit D: frdD (ACSJLU_000363).
* Ubiquinone + NADH + H+ => Ubiquinol + NAD+. Ubiquinone + NADH + H+ + 4 H+ <=> Ubiquinol + NAD+ + 4 H+ (R11945, EC 7.1.1.2). Catalysed by NADH-quinone oxidoreductase subunit A: nuoA (ACSJLU_003428); NADH-quinone oxidoreductase subunit F: nuoF (ACSJLU_003424); NADH-quinone oxidoreductase subunit H: nuoH (ACSJLU_003422); NADH-quinone oxidoreductase subunit I: nuoI (ACSJLU_003421); NADH-quinone oxidoreductase subunit J: nuoJ (ACSJLU_003420); NADH-quinone oxidoreductase subunit L: nuoL (ACSJLU_003418); NADH-quinone oxidoreductase subunit M: nuoM (ACSJLU_003417); NADH-quinone oxidoreductase subunit N: nuoN (ACSJLU_003416).

## Other genes on the map
* cydX (ACSJLU_001199): cytochrome bd-I ubiquinol oxidase subunit X [K00424; EC 7.1.1.7]
* ppk1 (ACSJLU_003670): polyphosphate kinase [K00937; EC 2.7.4.1]
* atpE (ACSJLU_004915): F-type H+-transporting ATPase subunit c [K02110]
* atpA (ACSJLU_004918): F-type H+/Na+-transporting ATPase subunit alpha [K02111; EC 7.1.2.2, 7.2.2.1]
* atpD (ACSJLU_004920): F-type H+/Na+-transporting ATPase subunit beta [K02112; EC 7.1.2.2, 7.2.2.1]
* cyoE (ACSJLU_001009): heme o synthase [K02257; EC 2.5.1.141]
* cyoB (ACSJLU_001012): cytochrome o ubiquinol oxidase subunit I [K02298; EC 7.1.1.3]
* ppk2 (ACSJLU_002518): polyphosphate kinase [K22468; EC 2.7.4.34]

## Modules complete in this genome
* NADH:quinone oxidoreductase, prokaryotes (M00144)
* F-type ATPase, prokaryotes and chloroplasts (M00157)
